NAD(+) biosynthesis in Halorubrum tropicale

Class: Cofactor biosynthesis. Proteins placed by automatic annotation (unreviewed entries).

Sub-pathway: NAD(+) from deamido-NAD(+) (ammonia route)
Step 1 of 1: NAD(+) synthase (EC 6.3.1.5). Genes: AMR74_13525 (A0A0M9AP82), nadE (AMR74_00655, A0A0M9ATE8)
  deamido-NAD(+) + NH4(+) + ATP = AMP + diphosphate + NAD(+) + H(+) [RHEA:21188]

Sub-pathway: NAD(+) from nicotinamide D-ribonucleotide
Step 1 of 1: nicotinamide-nucleotide adenylyltransferase (EC 2.7.7.1). Genes: AMR74_12035 (A0A0N0UAF1)
  beta-nicotinamide D-ribonucleotide + ATP + H(+) = diphosphate + NAD(+) [RHEA:21360]

Sub-pathway: quinolinate from L-kynurenine
Step 2 of 3: kynureninase (EC 3.7.1.3). Genes: AMR74_12840 (A0A0M9ANT7)
  L-kynurenine + H2O = anthranilate + L-alanine + H(+) [RHEA:16813]
  3-hydroxy-L-kynurenine + H2O = 3-hydroxyanthranilate + L-alanine + H(+) [RHEA:25143]

Sub-pathway: quinolinate from iminoaspartate
Step 1 of 1: quinolinate synthase (EC 2.5.1.72). Genes: nadA (AMR74_05030, A0A0M9AT19)
  iminosuccinate + dihydroxyacetone phosphate = quinolinate + phosphate + 2 H2O + H(+) [RHEA:25888]

Sub-pathway: nicotinate D-ribonucleotide from quinolinate
Step 1 of 1: nicotinate-nucleotide diphosphorylase (carboxylating) (EC 2.4.2.19). Genes: AMR74_05020 (A0A0M9AUT2)
  nicotinate beta-D-ribonucleotide + CO2 + diphosphate = quinolinate + 5-phospho-alpha-D-ribose 1-diphosphate + 2 H(+) [RHEA:12733]

Not placed at a step:
Other members. Genes: AMR74_02460 (A0A0M9AUI0), AMR74_05025 (A0A0N1IV24)
